Biotin biosynthesis in Pseudomonas laurylsulfativorans

Class: Cofactor biosynthesis. Proteins placed by automatic annotation (unreviewed entries).

Sub-pathway: 7,8-diaminononanoate from 8-amino-7-oxononanoate (SAM route)
Step 1 of 1: adenosylmethionine--8-amino-7-oxononanoate transaminase (EC 2.6.1.62). Genes: bioA (B0D71_22505, A0A2S3VJY1)
  (8S)-8-amino-7-oxononanoate + S-adenosyl-L-methionine = S-adenosyl-4-methylsulfanyl-2-oxobutanoate + (7R,8S)-7,8-diammoniononanoate [RHEA:16861]

Sub-pathway: biotin from 7,8-diaminononanoate
Step 1 of 2: dethiobiotin synthase (EC 6.3.3.3). Genes: bioD (B0D71_21945, A0A2S3VJJ9)
  (7R,8S)-7,8-diammoniononanoate + CO2 + ATP = (4R,5S)-dethiobiotin + ADP + phosphate + 3 H(+) [RHEA:15805]
Step 2 of 2: biotin synthase (EC 2.8.1.6). Genes: bioB (B0D71_21965, A0A2S3VKF9)
  (4R,5S)-dethiobiotin + (sulfur carrier)-SH + 2 reduced [2Fe-2S]-[ferredoxin] + 2 S-adenosyl-L-methionine = (sulfur carrier)-H + biotin + 2 5'-deoxyadenosine + 2 L-methionine + 2 oxidized [2Fe-2S]-[ferredoxin] [RHEA:22060]

Not placed at a step:
Member: malonyl-[acyl-carrier protein] O-methyltransferase (EC 2.1.1.197). Genes: bioC (B0D71_21950, A0A2S3VJL5)
  malonyl-[ACP] + S-adenosyl-L-methionine = malonyl-[ACP] methyl ester + S-adenosyl-L-homocysteine [RHEA:17105]
Member: 8-amino-7-oxononanoate synthase (EC 2.3.1.47). Genes: bioF (B0D71_21960, A0A2S3VJK7)
  6-carboxyhexanoyl-[ACP] + L-alanine + H(+) = (8S)-8-amino-7-oxononanoate + holo-[ACP] + CO2 [RHEA:42288]
